Organism: Jiangella ureilytica. Proteins placed by automatic annotation (unreviewed entries).

Member. Genes: E1212_15920 (A0A4V6PB32)
  1,2-di-(9Z-octadecenoyl)-sn-glycero-3-cytidine-5'-diphosphate + 1D-myo-inositol 3-phosphate = 1,2-di-(9Z-octadecenoyl)-sn-glycero-3-phospho-(1D-myo-inositol-3-phosphate) + CMP + H(+) [RHEA:61216]
  a CDP-1,2-diacyl-sn-glycerol + 1D-myo-inositol 3-phosphate = a 1,2-diacyl-sn-glycero-3-phospho-(1D-myo-inositol-3-phosphate) + CMP + H(+) [RHEA:60504]

Pathway: phosphatidylinositol phosphate biosynthesis (phospholipid metabolism) in Jiangella ureilytica.
